# Solute transport > primary active transport > V-type ATPase complex > peripheral V1 subcomplex > subunit G

Organism: Erigeron canadensis
Source: MapMan bin assignment (PLAZA 5.0)

Genes assigned to this bin (4):
ECA232G2415, ECA233G3489, ECA238G0100, ECA238G0156

Identifier: 24.1.1.2.7
Parent bin: Solute transport > primary active transport > V-type ATPase complex > peripheral V1 subcomplex
